1,6-anhydro-N-acetylmuramate degradation in Aliiroseovarius pelagivivens

Class: Amino-sugar metabolism. Proteins placed by automatic annotation (unreviewed entries).

Member: anhydro-N-acetylmuramic acid kinase (EC 2.7.1.170). Genes: anmK (ALP8811_01573, A0A2R8AKI9)
  1,6-anhydro-N-acetyl-beta-muramate + ATP + H2O = N-acetyl-D-muramate 6-phosphate + ADP + H(+) [RHEA:24952]
